Anthocyanin biosynthesis (pelargonidin 3-O-glucoside, cyanidin 3-O-glucoside)

Organism: Arabidopsis halleri
Source: Plant Reactome R-AHA-1119440; GO: anthocyanin-containing compound biosynthetic process (GO:0009718)

Inferred computationally, by protein orthology, from the curated rice pathway; names of forms and residue numbers follow that pathway's proteins.

Part of: Secondary metabolism

Steps (the source gives no order):

Step 1: leucopelargonidin+alpha-ketoglutarate+O2->pelargonidin+succinate+CO2+H2O
Equation: leucopelargonidin + 2OG + O2 => pelargonidin + SUCCA + CO2 + H2O
Location: cytosol
Where:
  leucopelargonidin = cis-3,4-leucopelargonidin
  2OG = 2-oxoglutarate(2-)
  pelargonidin = pelargonidin chloride
  SUCCA = succinate(2-)

Step 2: Leucocyanidin oxygenase
Equation: leucocyanidin + 2OG + O2 => cyanidin + SUCCA + CO2 + H2O
Location: cytosol
Catalysed by: g14383, 2-oxoglutarate-dependent dioxygenase activity (EC 1.14.11)
Where:
  cyanidin = cyanidin cation

Members (1): g14383